Pentose phosphate pathway in Sedimenticola thiotaurini SIP-G1

Genome GCF_001007875.1 (Gammaproteobacteria); 3 of 8 orthologous groups present.

- Rpe, Ribulose-5-phosphate 3-epimerase (COG0036; EC 5.1.3.1): AAY24_RS13685 (WP_046860168.1, 230 aa)
  D-ribulose 5-phosphate = D-xylulose 5-phosphate
- RpiA, Ribose 5-phosphate isomerase A (COG0120; EC 5.3.1.6): AAY24_RS13895 (WP_046860201.1, 217 aa)
  aldehydo-D-ribose 5-phosphate = D-ribulose 5-phosphate
- TktA, Transketolase (COG0021; EC 2.2.1.1): AAY24_RS09605 (WP_046859500.1, 661 aa)
  D-sedoheptulose 7-phosphate + D-glyceraldehyde 3-phosphate = aldehydo-D-ribose 5-phosphate + D-xylulose 5-phosphate
Not found in this genome: Zwf (COG0364), Pgl (COG0363), Gnd (COG0362), RpiB (COG0698), TalB (COG0176)
